Pathway: Aminobenzoate degradation - Rhizobium lusitanum
KEGG pathway rls00627
Organism: Rhizobium lusitanum (Prokaryotes > Bacteria > Alphaproteobacteria > Rhizobium)
Derived from the reference map by orthology, which does not show that the pathway is active here.
Class: Metabolism > Xenobiotics biodegradation and metabolism

[Reactions]
Crotonoyl-CoA => (S)-3-Hydroxybutanoyl-CoA. (S)-3-Hydroxybutanoyl-CoA <=> Crotonoyl-CoA + H2O (R03026, EC 4.2.1.17). Catalysed by enoyl-CoA hydratase: HB780_27945.
Benzonitrile => Benzoate. Benzonitrile + 2 H2O <=> Benzoate + Ammonia (R05591, EC 3.5.5.1). Catalysed by nitrilase: HB780_11730.
Benzonitrile => Benzamide. Benzonitrile + H2O <=> Benzamide (R05596, EC 4.2.1.84). Catalysed by nitrile hydratase subunit alpha: nthA (HB780_17635); nitrile hydratase subunit beta: nthB (HB780_17630).
Benzamide => Benzoate. Benzamide + H2O <=> Benzoate + Ammonia (R05590, EC 3.5.1.4). Catalysed by amidase: HB780_08185, HB780_10890, HB780_12000.
2-Pyrone-4,6-dicarboxylate => (1E)-4-Oxobut-1-ene-1,2,4-tricarboxylate. 2-Pyrone-4,6-dicarboxylate + H2O <=> (1E)-4-Oxobut-1-ene-1,2,4-tricarboxylate (R04277, EC 3.1.1.57). Catalysed by 2-pyrone-4,6-dicarboxylate lactonase: HB780_11945.

[Other genes on the map]
HB780_12705: p-hydroxycinnamoyl CoA hydratase/lyase [K18383; EC 4.1.2.61]
